Lipid metabolism > fatty acid biosynthesis > plastidial fatty acid synthase (ptFAS) system > termination of fatty acid chains
Lupinus albus, MapMan bin assignment (PLAZA 5.0)

Identifier: 5.1.4.7
Parent bin: Lipid metabolism > fatty acid biosynthesis > plastidial fatty acid synthase (ptFAS) system
Child terms with annotated genes: Lipid metabolism > fatty acid biosynthesis > plastidial fatty acid synthase (ptFAS) system > termination of fatty acid chains > oleoyl-ACP thioesterase (FATA) (1); Lipid metabolism > fatty acid biosynthesis > plastidial fatty acid synthase (ptFAS) system > termination of fatty acid chains > palmitoyl-ACP thioesterase (FATB) (5)

Lipid metabolism > fatty acid biosynthesis > plastidial fatty acid synthase (ptFAS) system > termination of fatty acid chains > oleoyl-ACP thioesterase (FATA) (1):
Lalb_Chr19g0125821

Lipid metabolism > fatty acid biosynthesis > plastidial fatty acid synthase (ptFAS) system > termination of fatty acid chains > palmitoyl-ACP thioesterase (FATB) (5):
Lalb_Chr07g0178651, Lalb_Chr08g0235051, Lalb_Chr08g0237271, Lalb_Chr12g0197631, Lalb_Chr13g0302271
